Viral life cycle - HIV-1 - Mycetocola spongiae
KEGG pathway mspo03250
Organism: Mycetocola spongiae (Prokaryotes > Bacteria > Actinomycetota > Mycetocola)
The steps and any description are KEGG's general ones. This genome's genes are matched to them by orthology.
Class: Genetic Information Processing > Information processing in viruses

Genes
- KXZ72_09590: peptidylprolyl isomerase [K03767; EC 5.2.1.8]
